Organism: Methanobrevibacter filiformis. Proteins placed by automatic annotation (unreviewed entries).

Other members. Genes: nifD_2 (MBFIL_05690, A0A166CQ21), nifK_2 (MBFIL_05700, A0A166DU94), nifB (MBFIL_03200, A0A166EZF6)

Pathway: Fe-Mo cofactor biosynthesis (cofactor biosynthesis) in Methanobrevibacter filiformis.
